One subsystem of Path2Models BMID000000141799, a genome-scale metabolic model of Pan troglodytes: 1 reaction and 1 gene.
The model assigns no subsystems; reactions are grouped by the KEGG pathway of their KEGG reaction, so a group may be only a fragment of its pathway. Arrows are two-way because the pipeline did not curate directions.

1. L-Tryptophan decarboxy-lyase, EC 4.1.1.28
   H(+) + L-tryptophan zwitterion ⇌ CO(2) + tryptaminium  (intracellular)
   Genes: DDC

Subsystem: Indole alkaloid biosynthesis